Organism: Ceratophyllum demersum
Source: MapMan bin assignment (PLAZA 5.0)

Genes assigned to this bin (21):
CDE01G0815, CDE02G1909, CDE02G4340, CDE03G0320, CDE04G0320, CDE04G1296, CDE04G1917, CDE05G0841, CDE05G1869, CDE05G1968, CDE05G2913, CDE05G2926, CDE06G0150, CDE07G0057, CDE07G0429, CDE07G1291, CDE10G0663, CDE10G0867, CDE10G1083, CDE10G1184, CDE11G0050

MapMan bin: Cell cycle organisation > cell cycle control > cyclin-dependent regulation > cyclin activities > cyclin (CYCD)
Identifier: 13.1.1.1.4
Parent bin: Cell cycle organisation > cell cycle control > cyclin-dependent regulation > cyclin activities
